# SNARE interactions in vesicular transport - Aquarana catesbeiana (American bullfrog)
KEGG pathway acat04130
Organism: Aquarana catesbeiana (American bullfrog) (Eukaryotes > Animals > Amphibians > Anura)
Projected from a reference pathway through KEGG orthologs, so not all of it need apply to this organism.
Class: Genetic Information Processing > Folding, sorting and degradation

## Interactions and regulation (reference wiring, genes placed by orthology)
  VAMP2/VAMP3 activates the complex of SNAP23 + STX1A group (STX1A, STX2, STX4, 141107116 [STX1B_2_3]).
  VAMP4 activates the complex of SNAP23 + STX1A group.
  VAMP4 activates the complex of STX16 + STX6 + VTI1A/VTI1B.
  YKT6 activates the complex of VTI1A/VTI1B + STX7.
  BET1/BET1L activates the complex of SEC22B + GOSR2 + STX5.
  SEC22B activates the complex of BNIP1 + USE1 + STX18.

## Genes
  STX1A (141128921): syntaxin 1A [K04560]
  141107116: syntaxin-3-like [K08486]
  STX2 (141140783): syntaxin-2 [K08486]
  STX19 (141130084): syntaxin 11 [K08487]
  STX11 (141140498): syntaxin 11 [K08487]
  STX7 (141116423): syntaxin-7 [K08488]
  STX16 (141114093): syntaxin 16 [K08489]
  STX5 (141112461): syntaxin 5 [K08490]
  STX17 (141144705): syntaxin-17 isoform X1 [K08491]
  STX18 (141117378): syntaxin-18 [K08492]
  VTI1A (141105772): vesicle transport through interaction with t-SNAREs 1 [K08493]
  VTI1B (141117216): vesicle transport through interaction with t-SNAREs 1 [K08493]
  GOSR1 (141129083): Golgi SNAP receptor complex member 1 [K08495]
  GOSR2 (141114147): Golgi SNAP receptor complex member 2 [K08496]
  BNIP1 (141132323): protein transport protein SEC20 [K08497]
  STX6 (141103584): syntaxin 6 [K08498]
  BET1 (141144170): blocked early in transport 1 [K08504]
  BET1L (141146800): blocked early in transport 1 [K08504]
  USE1 (141103437): unconventional SNARE in the endoplasmic reticulum protein 1 [K08507]
  SNAP23 (141117784): synaptosomal-associated protein 23 [K08508]
  SNAP29 (141141477): synaptosomal-associated protein 29 [K08509]
  VAMP8 (141133026): vesicle-associated membrane protein 8 [K08512]
  VAMP4 (141103541): vesicle-associated membrane protein 4 [K08513]
  VAMP5 (141133027): vesicle-associated membrane protein 5 [K08514]
  VAMP7 (141107974): vesicle-associated membrane protein 7 [K08515]
  YKT6 (141133066): synaptobrevin homolog YKT6 [K08516]
  SEC22B (141103318): vesicle-trafficking protein SEC22b [K08517]
  STX4 (141148362): syntaxin 4 [K13502]
  VAMP2 (141133500): vesicle-associated membrane protein 2 [K13504]
  VAMP3 (141111370): vesicle-associated membrane protein 3 [K13505]
